Lipoprotein biosynthesis (diacylglyceryl transfer) in Vreelandella azerica

Class: Protein modification. Proteins placed by automatic annotation (unreviewed entries).

Member: phosphatidylglycerol--prolipoprotein diacylglyceryl transferase (EC 2.5.1.145). Genes: lgt (HLB35_00970, A0A7Y3TV44)
  L-cysteinyl-[prolipoprotein] + a 1,2-diacyl-sn-glycero-3-phospho-(1'-sn-glycerol) = an S-1,2-diacyl-sn-glyceryl-L-cysteinyl-[prolipoprotein] + sn-glycerol 1-phosphate + H(+) [RHEA:56712]
